FMN biosynthesis in Hydrogenobacter thermophilus TK-6

Class: Cofactor biosynthesis. Proteins placed by automatic annotation (unreviewed entries).

Sub-pathway: FMN from riboflavin (ATP route)
Step 1 of 1: riboflavin kinase (EC 2.7.1.26); FAD synthase (EC 2.7.7.2). Genes: ribF (HTH_0344, D3DG58)
  riboflavin + ATP = FMN + ADP + H(+) [RHEA:14357]
  FMN + ATP + H(+) = FAD + diphosphate [RHEA:17237]
